Glycolysis in Lacimicrobium alkaliphilum

Class: Carbohydrate degradation. Proteins placed by automatic annotation (unreviewed entries).

Sub-pathway: D-glyceraldehyde 3-phosphate and glycerone phosphate from D-glucose
Step 2 of 4: glucose-6-phosphate isomerase (EC 5.3.1.9). Genes: pgi (AT746_15900, A0A0U2QPN5)
  alpha-D-glucose 6-phosphate = beta-D-fructose 6-phosphate [RHEA:11816]
Step 3 of 4: 6-phosphofructokinase (EC 2.7.1.11). Genes: AT746_10035 (A0A0U2RMQ7)
  beta-D-fructose 6-phosphate + ATP = beta-D-fructose 1,6-bisphosphate + ADP + H(+) [RHEA:16109]
Step 4 of 4: fructose-bisphosphate aldolase (EC 4.1.2.13). Genes: fda (AT746_15725, A0A0U3B7M0)
  beta-D-fructose 1,6-bisphosphate = D-glyceraldehyde 3-phosphate + dihydroxyacetone phosphate [RHEA:14729]

Sub-pathway: D-glyceraldehyde 3-phosphate from glycerone phosphate
Step 1 of 1: triose-phosphate isomerase (EC 5.3.1.1). Genes: tpiA (AT746_06525, A0A0U3AIY7)
  D-glyceraldehyde 3-phosphate = dihydroxyacetone phosphate [RHEA:18585]

Sub-pathway: pyruvate from D-glyceraldehyde 3-phosphate
Step 2 of 5: phosphoglycerate kinase (EC 2.7.2.3). Genes: pgk (AT746_15730, A0A0U2RQA1)
  (2R)-3-phosphoglycerate + ATP = (2R)-3-phospho-glyceroyl phosphate + ADP [RHEA:14801]
Step 3 of 5: phosphoglycerate mutase (2,3-diphosphoglycerate-dependent) (EC 5.4.2.11); phosphoglycerate mutase (2,3-diphosphoglycerate-independent) (EC 5.4.2.12). Genes: gpmI (AT746_18050, A0A0U3AG25)
  (2R)-2-phosphoglycerate = (2R)-3-phosphoglycerate [RHEA:15901]
Step 4 of 5: phosphopyruvate hydratase (EC 4.2.1.11). Genes: eno (AT746_12580, A0A0U3B601)
  (2R)-2-phosphoglycerate = phosphoenolpyruvate + H2O [RHEA:10164]
Step 5 of 5: pyruvate kinase (EC 2.7.1.40). Genes: AT746_07965 (A0A0U3AHM9)
  pyruvate + ATP = phosphoenolpyruvate + ADP + H(+) [RHEA:18157]
